Gut microbiome atlas model msp_0891: genome-scale metabolic model of unclassified Ruminococcaceae (metagenomic species pangenome msp_0891)
An automatically built model of a metagenomic species pangenome from the Human Gut Microbiome Atlas. It has no gene rules.

The model has 1394 reactions, 1416 metabolites and 0 genes. Metabolites by compartment: cytosol 1268, boundary 147, extracellularC 1.
The model file names no subsystems; reactions are grouped by the subsystem or pathway that their identifiers have in BiGG, VMH, KEGG or MetaCyc, so a group may be only a fragment of its pathway.

Subsystems (reactions, genes):
- Reactions with no subsystem: 409, 0
- Transport: 158, 0
- Exchange and demand reactions: 138, 0
- Purine metabolism: 55, 0
- Pyrimidine metabolism: 32, 0
- Glycolysis / Gluconeogenesis: 21, 0
- Glycine, serine and threonine metabolism: 21, 0
- Fatty acid biosynthesis: 21, 0
- Cysteine and methionine metabolism: 20, 0
- Galactose metabolism: 19, 0
- Arginine and proline metabolism: 18, 0
- Aminoacyl-tRNA biosynthesis: 18, 0
- Terpenoid backbone biosynthesis: 17, 0
- Porphyrin and chlorophyll metabolism: 14, 0
- One carbon pool by folate: 14, 0
- Amino sugar and nucleotide sugar metabolism: 13, 0
- Nicotinate and nicotinamide metabolism: 13, 0
- Lysine biosynthesis: 13, 0
- Phenylalanine, tyrosine and tryptophan biosynthesis: 13, 0
- Glycerophospholipid metabolism: 13, 0
- Pentose phosphate pathway: 13, 0
- Tyrosine metabolism: 12, 0
- Fructose and mannose metabolism: 12, 0
- Pyruvate metabolism: 11, 0
- Ubiquinone and other terpenoid-quinone biosynthesis: 11, 0
- Starch and sucrose metabolism: 10, 0
- Alanine, aspartate and glutamate metabolism: 10, 0
- Pentose and glucuronate interconversions: 10, 0
- Thiamine metabolism: 10, 0
- Valine, leucine and isoleucine biosynthesis: 9, 0
- Pantothenate and CoA biosynthesis: 8, 0
- Citrate cycle (TCA cycle): 8, 0
- Glyoxylate and dicarboxylate metabolism: 8, 0
- Propanoate metabolism: 8, 0
- Primary bile acid biosynthesis: 8, 0
- Peptidoglycan biosynthesis: 8, 0
- Drug metabolism - other enzymes: 8, 0
- Phenylalanine metabolism: 7, 0
- Streptomycin biosynthesis: 7, 0
- Glycerolipid metabolism: 7, 0
- Butanoate metabolism: 7, 0
- Riboflavin metabolism: 6, 0
- Histidine metabolism: 6, 0
- Biosynthesis of unsaturated fatty acids: 6, 0
- Vitamin B6 metabolism: 5, 0
- Methane metabolism: 5, 0
- Sphingolipid metabolism: 5, 0
- Tryptophan metabolism: 5, 0
- Ascorbate and aldarate metabolism: 5, 0
- Sulfur metabolism: 4, 0
- Phosphonate and phosphinate metabolism: 4, 0
- Biotin metabolism: 4, 0
- Valine, leucine and isoleucine degradation: 4, 0
- Selenocompound metabolism: 4, 0
- Steroid hormone biosynthesis: 4, 0
- Glutathione metabolism: 3, 0
- Nitrogen metabolism: 3, 0
- Taurine and hypotaurine metabolism: 3, 0
- D-Glutamine and D-glutamate metabolism: 3, 0
- Synthesis and degradation of ketone bodies: 3, 0
- Folate biosynthesis: 3, 0
- Inositol phosphate metabolism: 3, 0
- Benzoate degradation: 3, 0
- Phenylpropanoid biosynthesis: 3, 0
- Lipopolysaccharide biosynthesis: 3, 0
- Nitrotoluene degradation: 3, 0
- Drug metabolism - cytochrome P450: 3, 0
- D-Alanine metabolism: 2, 0
- Lysine degradation: 2, 0
- Carbon fixation in photosynthetic organisms: 2, 0
- L-idonate degradation: 2, 0
- enterobacterial common antigen biosynthesis: 2, 0
- Butirosin and neomycin biosynthesis: 2, 0
- Biosynthesis of ansamycins: 2, 0
- Naphthalene degradation: 2, 0
- Fatty Acid Degradation: 2, 0
- Ether lipid metabolism: 2, 0
- Retinol metabolism: 2, 0
- Chloroalkane and chloroalkene degradation: 2, 0
- (aminomethyl)phosphonate degradation: 1, 0
- pyruvate fermentation to acetate and lactate I: 1, 0
- superoxide radicals degradation: 1, 0
- S-methyl-5-thio-alpha-D-ribose 1-phosphate degradation II: 1, 0
- sorbitol biosynthesis II: 1, 0
- beta-alanine biosynthesis II: 1, 0
- Aminobenzoate degradation: 1, 0
- Fatty acid elongation: 1, 0
- succinoglycan biosynthesis: 1, 0
- sedoheptulose bisphosphate bypass: 1, 0
- L-lysine biosynthesis I: 1, 0
- Isoquinoline alkaloid biosynthesis: 1, 0
- phenylmercury acetate degradation: 1, 0
- methylglyoxal degradation VI: 1, 0
- superpathway of seleno-compound metabolism: 1, 0
- Caprolactam degradation: 1, 0
- D-Arginine and D-ornithine metabolism: 1, 0
- lactose degradation II: 1, 0
- acetyl-CoA fermentation to butanoate II: 1, 0
- Metabolism of xenobiotics by cytochrome P450: 1, 0
- glycine betaine biosynthesis IV (from glycine): 1, 0
- long-chain fatty acid activation: 1, 0
- N-Glycan biosynthesis: 1, 0
- S-adenosyl-L-methionine cycle I: 1, 0
- Glycosphingolipid biosynthesis - ganglio series: 1, 0
- Penicillin and cephalosporin biosynthesis: 1, 0
- UREA CYCLE: 1, 0
- vancomycin resistance I: 1, 0
- superpathway of cytosolic glycolysis (plants), pyruvate dehydrogenase and TCA cycle: 1, 0
- superpathway of phospholipid biosynthesis I (bacteria): 1, 0
- 1,5-anhydrofructose degradation: 1, 0
- sulfide oxidation III (persulfide dioxygenase): 1, 0
- Polyketide sugar unit biosynthesis: 1, 0
- ATP biosynthesis: 1, 0
- L-leucine degradation I: 1, 0

Biomass reaction Biomass_Bacteria: 54.613 H2O + 59.98 ATP + 0.001787 NAD + 4.5e-05 NADH + 0.000335 NADPH + 0.000112 NADP + 0.000168 CoA + 0.01128 NH3 + 0.000223 FAD + 0.000223 Pyridoxal phosphate + 0.000223 S-Adenosyl-L-methionine + 0.000279 Acetyl-CoA + 0.2557 L-Glutamate + 0.000223 Heme + 0.003008 Mn2+ + 0.5953 Glycine + 0.003008 Zn2+ + 0.4991 L-Alanine + 0.2091 GTP + 0.3334 L-Lysine + 0.2342 L-Aspartate + 0.000223 GSH + 0.00376 Sulfate + 0.2874 L-Arginine + 0.1298 CTP + 0.2557 L-Glutamine + 0.2097 L-Serine + 0.000223 TPP + 0.003008 Cu2+ + 0.1493 L-Methionine + 0.1401 UTP + 0.004512 Ca2+ + 0.05523 L-Tryptophan + 0.18 L-Phenylalanine + 0.134 L-Tyrosine + 3.1e-05 Malonyl-CoA + 9.8e-05 Succinyl-CoA + 0.08899 L-Cysteine + 0.000223 Tetrahydrofolate + 0.004512 Cl- + 0.4378 L-Leucine + 0.02481 dATP + 0.03327 Putrescine + 0.0921 L-Histidine + 0.000223 5-10-Methylenetetrahydrofolate + 0.2148 L-Proline + 0.2342 L-Asparagine + 0.003008 Co2+ + 0.4119 L-Valine + 0.2465 L-Threonine + 0.000223 10-Formyltetrahydrofolate + 0.000223 Chorismate + 0.000223 Riboflavin + 0.02561 dGTP + 0.007519 Mg + 0.006744 Spermidine + 0.2823 L-Isoleucine + 0.000223 5-Methyltetrahydrofolate + 0.02561 dCTP + 0.02481 TTP + 0.000223 Siroheme + 5.5e-05 Bactoprenyl diphosphate + 0.006767 Fe2+ + 0.006767 fe3 + 0.001345 two linked disacharide tripeptide murein units (uncrosslinked, middle of chain) + 0.000605 two disacharide linked murein units, tripeptide crosslinked tetrapeptide (A2pm->D-ala) (middle of chain) + 0.005381 two linked disacharide tetrapeptide murein units (uncrosslinked, middle of chain) + 0.005448 two disacharide linked murein units, tetrapeptide corsslinked tetrapeptide (A2pm->D-ala) (middle of chain) + 0.000673 three disacharide linked murein units (tetrapeptide crosslinked tetrapeptide (A2pm->D-ala) & tetrapeptide corsslinked tetrapeptide (A2pm->D-ala)) (middle of chain) => 59.81 ADP + 58.8062 Phosphate + 0.7498 PPi + 59.81 H+ + Biomass